A KEGG organism pathway
Organism: Apilactobacillus apisilvae (Prokaryotes > Bacteria > Bacilli > Apilactobacillus)
Projected from a reference pathway through KEGG orthologs, so not all of it need apply to this organism.

Genes
- secE (MOO46_00080): preprotein translocase subunit SecE [K03073]
- secG (MOO46_00355): preprotein translocase subunit SecG [K03075]
- secY (MOO46_03405): preprotein translocase subunit SecY [K03076]
- yajC (MOO46_00905): preprotein translocase subunit YajC [K03210]
- yidC (MOO46_01470): membrane protein insertase YidC [K03217]
- yidC (MOO46_05630): membrane protein insertase YidC [K03217]
- secA (MOO46_00250): preprotein translocase subunit SecA [K03070; EC 7.4.2.8]
- ftsY (MOO46_01750): signal recognition particle-docking protein FtsY [K03110]
- ffh (MOO46_01760): signal recognition particle protein [K03106; EC 3.6.5.4]

Name of this pathway: Bacterial secretion system - Apilactobacillus apisilvae
KEGG pathway aapi03070
Class: Environmental Information Processing > Membrane transport
